Riboflavin biosynthesis in Methanobrevibacter gottschalkii DSM 11977

Class: Cofactor biosynthesis. Proteins placed by automatic annotation (unreviewed entries).

Sub-pathway: 2-hydroxy-3-oxobutyl phosphate from D-ribulose 5-phosphate
Step 1 of 1: 3,4-dihydroxy-2-butanone-4-phosphate synthase (EC 4.1.99.12). Genes: EDC42_0405 (A0A3N5B5A9)
  D-ribulose 5-phosphate = (2S)-2-hydroxy-3-oxobutyl phosphate + formate + H(+) [RHEA:18457]

Sub-pathway: riboflavin from 2-hydroxy-3-oxobutyl phosphate and 5-amino-6-(D-ribitylamino)uracil
Step 1 of 2: 6,7-dimethyl-8-ribityllumazine synthase (EC 2.5.1.78). Genes: ribH (EDC42_0438, A0A3N5B708)
  (2S)-2-hydroxy-3-oxobutyl phosphate + 5-amino-6-(D-ribitylamino)uracil = 6,7-dimethyl-8-(1-D-ribityl)lumazine + phosphate + 2 H2O + H(+) [RHEA:26152]
Step 2 of 2: riboflavin synthase (EC 2.5.1.9). Genes: EDC42_1151 (A0A3N5B8J3)
  2 6,7-dimethyl-8-(1-D-ribityl)lumazine + H(+) = 5-amino-6-(D-ribitylamino)uracil + riboflavin [RHEA:20772]

Not placed at a step:
Member: 2,5-diamino-6-(ribosylamino)-4(3H)-pyrimidinone 5'-phosphate reductase (EC 1.1.1.302). Genes: EDC42_1315 (A0A3N5BXK3)
  2,5-diamino-6-(1-D-ribitylamino)pyrimidin-4(3H)-one 5'-phosphate + NADP(+) = 2,5-diamino-6-(1-D-ribosylamino)pyrimidin-4(3H)-one 5'-phosphate + NADPH + H(+) [RHEA:27278]
  2,5-diamino-6-(1-D-ribitylamino)pyrimidin-4(3H)-one 5'-phosphate + NAD(+) = 2,5-diamino-6-(1-D-ribosylamino)pyrimidin-4(3H)-one 5'-phosphate + NADH + H(+) [RHEA:27274]
